Steroid biosynthesis - Raphidiopsis curvata
KEGG pathway rcs00100
Organism: Raphidiopsis curvata (Prokaryotes > Bacteria > Cyanobacteriota > Raphidiopsis)
The steps and any description are KEGG's general ones. This genome's genes are matched to them by orthology.
Class: Metabolism > Lipid metabolism

[Reactions]
trans,trans-Farnesyl diphosphate => Presqualene diphosphate. 2 trans,trans-Farnesyl diphosphate <=> Diphosphate + Presqualene diphosphate (R00702, EC 2.5.1.21). Catalysed by farnesyl-diphosphate farnesyltransferase: NIES932_02910.
Presqualene diphosphate => Squalene. Presqualene diphosphate + NADPH + H+ <=> Diphosphate + Squalene + NADP+ (R02872, EC 2.5.1.21). Catalysed by farnesyl-diphosphate farnesyltransferase: NIES932_02910.
